One subsystem of EMBL GEMs Dokdonella immobilis CGMCC 1 7659, a genome-scale metabolic model of Dokdonella immobilis CGMCC 1 7659: 3 reactions and 3 genes.
The model file names no subsystems; reactions are grouped by the subsystem or pathway that their identifiers have in BiGG, VMH, KEGG or MetaCyc, so a group may be only a fragment of its pathway.

1. ACP1 FMN, EC 3.1.3.2
   FMN + H2O -> Phosphate + Riboflavin  (cytosol)
   Genes: WP_092409461.1

2. GTP cyclohydrolase II
   GTP + 3 H2O -> Formate + 2 H+ + Diphosphate + 2 5 Diamino 6 hydroxy 4 5 phosphoribosylamino pyrimidine  (cytosol)
   Genes: WP_092405298.1

3. Diaminohydroxyphosphoribosylaminopyrimidine deaminase
   H+ + H2O + 2 5 Diamino 6 hydroxy 4 5 phosphoribosylamino pyrimidine -> 5-Amino-6-(5'-phosphoribosylamino)uracil + Ammonium  (cytosol)
   Genes: WP_092405582.1

Subsystem: Riboflavin metabolism